Peptidoglycan biosynthesis - Propionibacterium freudenreichii subsp. shermanii CIRM-BIA1
KEGG pathway pfr00550
Organism: Propionibacterium freudenreichii subsp. shermanii CIRM-BIA1 (Prokaryotes > Bacteria > Actinomycetota > Propionibacterium)
Genes are placed on KEGG's reference pathway by orthology. The organism may not use every step.
Class: Metabolism > Glycan biosynthesis and metabolism

Peptidoglycan is a macromolecule made of long aminosugar strands cross-linked by short peptides. It forms the cell wall in bacteria surrounding the cytoplasmic membrane. The glycan strands are typically comprised of repeating N-acetylglucosamine (GlcNAc) and N-acetylmuramic acid (MurNAc) disaccharides. Each MurNAc is linked to a peptide of three to five amino acid residues. Disaccharide subunits are first assembled on the cytoplasmic side of the bacterial membrane on a polyisoprenoid anchor (lipid I and II). Polymerization of disaccharide subunits by transglycosylases and cross-linking of glycan strands by transpeptidases occur on the other side of the membrane. Bacterial cell wall biosynthesis inhibitors form a major class of antibiotics.

Reactions:
UDP-N-acetyl-alpha-D-glucosamine => UDP-N-acetyl-3-(1-carboxyvinyl)-D-glucosamine. Phosphoenolpyruvate + UDP-N-acetyl-alpha-D-glucosamine <=> UDP-N-acetyl-3-(1-carboxyvinyl)-D-glucosamine + Orthophosphate (R00660, EC 2.5.1.7). Catalysed by UDP-N-acetylglucosamine 1-carboxyvinyltransferase: MurA (PFREUD_10900).
UDP-N-acetyl-3-(1-carboxyvinyl)-D-glucosamine => UDP-N-acetylmuramate. UDP-N-acetylmuramate + NAD+ <=> UDP-N-acetyl-3-(1-carboxyvinyl)-D-glucosamine + NADH + H+ (R03191, EC 1.3.1.98). Catalysed by UDP-N-acetylmuramate dehydrogenase: murB (PFREUD_05480).
UDP-N-acetylmuramate => UDP-N-acetylmuramoyl-L-alanine. ATP + UDP-N-acetylmuramate + L-Alanine <=> ADP + Orthophosphate + UDP-N-acetylmuramoyl-L-alanine (R03193, EC 6.3.2.8). Catalysed by UDP-N-acetylmuramate--alanine ligase: murC (PFREUD_15490).
UDP-N-acetylmuramoyl-L-alanine => UDP-N-acetylmuramoyl-L-alanyl-D-glutamate. ATP + UDP-N-acetylmuramoyl-L-alanine + D-Glutamate <=> ADP + Orthophosphate + UDP-N-acetylmuramoyl-L-alanyl-D-glutamate (R02783, EC 6.3.2.9). Catalysed by UDP-N-acetylmuramoylalanine--D-glutamate ligase: murD (PFREUD_15520).
UDP-N-acetylmuramoyl-L-alanyl-gamma-D-glutamyl-L-lysine + D-Alanyl-D-alanine => UDPMurNAc(oyl-L-Ala-D-gamma-Glu-L-Lys-D-Ala-D-Ala). ATP + UDP-N-acetylmuramoyl-L-alanyl-gamma-D-glutamyl-L-lysine + D-Alanyl-D-alanine <=> ADP + Orthophosphate + UDPMurNAc(oyl-L-Ala-D-gamma-Glu-L-Lys-D-Ala-D-Ala) (R04573, EC 6.3.2.10). Catalysed by UDP-N-acetylmuramoyl-tripeptide--D-alanyl-D-alanine ligase: murF (PFREUD_15540).
UDPMurNAc(oyl-L-Ala-D-gamma-Glu-L-Lys-D-Ala-D-Ala) + di-trans,poly-cis-Undecaprenyl phosphate => MurAc(oyl-L-Ala-D-gamma-Glu-L-Lys-D-Ala-D-Ala)-diphospho-undecaprenol. UDPMurNAc(oyl-L-Ala-D-gamma-Glu-L-Lys-D-Ala-D-Ala) + di-trans,poly-cis-Undecaprenyl phosphate <=> UMP + MurAc(oyl-L-Ala-D-gamma-Glu-L-Lys-D-Ala-D-Ala)-diphospho-undecaprenol (R05629, EC 2.7.8.13). Catalysed by phospho-N-acetylmuramoyl-pentapeptide-transferase: mraY (PFREUD_15530).
MurAc(oyl-L-Ala-D-gamma-Glu-L-Lys-D-Ala-D-Ala)-diphospho-undecaprenol => Undecaprenyl-diphospho-N-acetylmuramoyl-(N-acetylglucosamine)-L-alanyl-gamma-D-glutamyl-L-lysyl-D-alanyl-D-alanine. MurAc(oyl-L-Ala-D-gamma-Glu-L-Lys-D-Ala-D-Ala)-diphospho-undecaprenol + UDP-N-acetyl-alpha-D-glucosamine <=> Undecaprenyl-diphospho-N-acetylmuramoyl-(N-acetylglucosamine)-L-alanyl-gamma-D-glutamyl-L-lysyl-D-alanyl-D-alanine + UDP (R05662, EC 2.4.1.227). Catalysed by UDP-N-acetylglucosamine--N-acetylmuramyl-(pentapeptide) pyrophosphoryl-undecaprenol N-acetylglucosamine transferase: murG (PFREUD_15500).
Undecaprenyl-diphospho-N-acetylmuramoyl-(N-acetylglucosamine)-L-alanyl-gamma-D-glutamyl-L-lysyl-D-alanyl-D-alanine => Undecaprenyl-diphospho-N-acetylmuramoyl-(N-acetylglucosamine)-L-alanyl-D-isoglutaminyl-L-lysyl-D-alanyl-D-alanine. ATP + Undecaprenyl-diphospho-N-acetylmuramoyl-(N-acetylglucosamine)-L-alanyl-gamma-D-glutamyl-L-lysyl-D-alanyl-D-alanine + Ammonia <=> ADP + Orthophosphate + Undecaprenyl-diphospho-N-acetylmuramoyl-(N-acetylglucosamine)-L-alanyl-D-isoglutaminyl-L-lysyl-D-alanyl-D-alanine (R05030, EC 6.3.5.13). Catalysed by lipid II isoglutaminyl synthase (glutamine-hydrolysing): cobB_cobQ (PFREUD_07830); lipid II isoglutaminyl synthase (glutamine-hydrolysing): PFREUD_07840.
UDP-N-acetylmuramoyl-L-alanyl-D-glutamate => UDP-N-acetylmuramoyl-L-alanyl-gamma-D-glutamyl-meso-2,6-diaminopimelate. ATP + UDP-N-acetylmuramoyl-L-alanyl-D-glutamate + meso-2,6-Diaminoheptanedioate <=> ADP + Orthophosphate + UDP-N-acetylmuramoyl-L-alanyl-gamma-D-glutamyl-meso-2,6-diaminopimelate (R02788, EC 6.3.2.13). Catalysed by UDP-N-acetylmuramoyl-L-alanyl-D-glutamate--2,6-diaminopimelate ligase: murE (PFREUD_15550).
UDP-N-acetylmuramoyl-L-alanyl-gamma-D-glutamyl-meso-2,6-diaminopimelate + D-Alanyl-D-alanine => UDP-N-acetylmuramoyl-L-alanyl-D-glutamyl-6-carboxy-L-lysyl-D-alanyl-D-alanine. ATP + UDP-N-acetylmuramoyl-L-alanyl-gamma-D-glutamyl-meso-2,6-diaminopimelate + D-Alanyl-D-alanine <=> ADP + Orthophosphate + UDP-N-acetylmuramoyl-L-alanyl-D-glutamyl-6-carboxy-L-lysyl-D-alanyl-D-alanine (R04617, EC 6.3.2.10). Catalysed by UDP-N-acetylmuramoyl-tripeptide--D-alanyl-D-alanine ligase: murF.
UDP-N-acetylmuramoyl-L-alanyl-D-glutamyl-6-carboxy-L-lysyl-D-alanyl-D-alanine + di-trans,poly-cis-Undecaprenyl phosphate => Undecaprenyl-diphospho-N-acetylmuramoyl-L-alanyl-D-glutamyl-meso-2,6-diaminopimeloyl-D-alanyl-D-alanine. UDP-N-acetylmuramoyl-L-alanyl-D-glutamyl-6-carboxy-L-lysyl-D-alanyl-D-alanine + di-trans,poly-cis-Undecaprenyl phosphate <=> UMP + Undecaprenyl-diphospho-N-acetylmuramoyl-L-alanyl-D-glutamyl-meso-2,6-diaminopimeloyl-D-alanyl-D-alanine (R05630, EC 2.7.8.13). Catalysed by phospho-N-acetylmuramoyl-pentapeptide-transferase: mraY.
Undecaprenyl-diphospho-N-acetylmuramoyl-L-alanyl-D-glutamyl-meso-2,6-diaminopimeloyl-D-alanyl-D-alanine => Undecaprenyl-diphospho-N-acetylmuramoyl-(N-acetylglucosamine)-L-alanyl-D-glutamyl-meso-2,6-diaminopimeloyl-D-alanyl-D-alanine. Undecaprenyl-diphospho-N-acetylmuramoyl-L-alanyl-D-glutamyl-meso-2,6-diaminopimeloyl-D-alanyl-D-alanine + UDP-N-acetyl-alpha-D-glucosamine <=> Undecaprenyl-diphospho-N-acetylmuramoyl-(N-acetylglucosamine)-L-alanyl-D-glutamyl-meso-2,6-diaminopimeloyl-D-alanyl-D-alanine + UDP (R05032, EC 2.4.1.227). Catalysed by UDP-N-acetylglucosamine--N-acetylmuramyl-(pentapeptide) pyrophosphoryl-undecaprenol N-acetylglucosamine transferase: murG.
UDP-N-acetyl-3-(1-carboxyvinyl)-D-glucosamine => UDP-N-acetylmuramate. UDP-N-acetylmuramate + NADP+ <=> UDP-N-acetyl-3-(1-carboxyvinyl)-D-glucosamine + NADPH + H+ (R03192, EC 1.3.1.98). Catalysed by UDP-N-acetylmuramate dehydrogenase: murB.
D-Alanine <=> D-Alanyl-D-alanine. ATP + 2 D-Alanine <=> ADP + Orthophosphate + D-Alanyl-D-alanine (R01150, EC 6.3.2.4). Catalysed by D-alanine-D-alanine ligase: ddlA (PFREUD_13250).
di-trans,poly-cis-Undecaprenyl diphosphate => di-trans,poly-cis-Undecaprenyl phosphate. di-trans,poly-cis-Undecaprenyl diphosphate + H2O <=> di-trans,poly-cis-Undecaprenyl phosphate + Orthophosphate (R05627, EC 3.6.1.27). Catalysed by undecaprenyl-diphosphatase: uppP_(BacA) (PFREUD_14200).

Other genes on the map:
ftsW1 (PFREUD_15510): Cell division protein FtsW [K03588; EC 2.4.99.28]
ftsW2 (PFREUD_19590): Cell division protein [K03588; EC 2.4.99.28]
ftsI (PFREUD_15560): Cell division protein FtsI (penicillin-binding protein 2) (Peptidoglycan glycosyltransferase) [K03587; EC 3.4.16.4]
pbpA (PFREUD_19600): Penicillin-binding protein [K05364]
dac (PFREUD_20360): carboxypeptidase (serine-type D-Ala-D-Ala carboxypeptidase) (D-alanyl-D-alanine-carboxypeptidase) [K07259; EC 3.4.16.4, 3.4.21.-]
